Fatty acid degradation - Salinicoccus halodurans
KEGG pathway shv00071
Organism: Salinicoccus halodurans (Prokaryotes > Bacteria > Bacilli > Salinicoccus)
Derived from the reference map by orthology, which does not show that the pathway is active here.
Class: Metabolism > Lipid metabolism

[Reactions]
- (S)-3-Hydroxyhexadecanoyl-CoA <=> 3-Oxopalmitoyl-CoA. (S)-3-Hydroxyhexadecanoyl-CoA + NAD+ <=> 3-Oxopalmitoyl-CoA + NADH + H+ (R04737, EC 1.1.1.35). Catalysed by 3-hydroxyacyl-CoA dehydrogenase: AAT16_08935.
- 3-Oxopalmitoyl-CoA <=> Tetradecanoyl-CoA + Acetyl-CoA. Tetradecanoyl-CoA + Acetyl-CoA <=> CoA + 3-Oxopalmitoyl-CoA (R03991, EC 2.3.1.16). Catalysed by acetyl-CoA acyltransferase: AAT16_08930.
- (S)-3-Hydroxytetradecanoyl-CoA <=> 3-Oxotetradecanoyl-CoA. (S)-3-Hydroxytetradecanoyl-CoA + NAD+ <=> 3-Oxotetradecanoyl-CoA + NADH (R04739, EC 1.1.1.35). Catalysed by 3-hydroxyacyl-CoA dehydrogenase: AAT16_08935.
- 3-Oxotetradecanoyl-CoA <=> Lauroyl-CoA + Acetyl-CoA. Lauroyl-CoA + Acetyl-CoA <=> CoA + 3-Oxotetradecanoyl-CoA (R03858, EC 2.3.1.16). Catalysed by acetyl-CoA acyltransferase: AAT16_08930.
- (S)-3-Hydroxydodecanoyl-CoA <=> 3-Oxododecanoyl-CoA. (S)-3-Hydroxydodecanoyl-CoA + NAD+ <=> 3-Oxododecanoyl-CoA + NADH + H+ (R04741, EC 1.1.1.35). Catalysed by 3-hydroxyacyl-CoA dehydrogenase: AAT16_08935.
- 3-Oxododecanoyl-CoA <=> Decanoyl-CoA + Acetyl-CoA. Decanoyl-CoA + Acetyl-CoA <=> CoA + 3-Oxododecanoyl-CoA (R04742, EC 2.3.1.16). Catalysed by acetyl-CoA acyltransferase: AAT16_08930.
- (S)-Hydroxydecanoyl-CoA <=> 3-Oxodecanoyl-CoA. (S)-Hydroxydecanoyl-CoA + NAD+ <=> 3-Oxodecanoyl-CoA + NADH + H+ (R04743, EC 1.1.1.35). Catalysed by 3-hydroxyacyl-CoA dehydrogenase: AAT16_08935.
- 3-Oxodecanoyl-CoA <=> Octanoyl-CoA + Acetyl-CoA. Octanoyl-CoA + Acetyl-CoA <=> CoA + 3-Oxodecanoyl-CoA (R03778, EC 2.3.1.16). Catalysed by acetyl-CoA acyltransferase: AAT16_08930.
- (S)-3-Hydroxyoctanoyl-CoA <=> 3-Oxooctanoyl-CoA. (S)-3-Hydroxyoctanoyl-CoA + NAD+ <=> 3-Oxooctanoyl-CoA + NADH + H+ (R04745, EC 1.1.1.35). Catalysed by 3-hydroxyacyl-CoA dehydrogenase: AAT16_08935.
- 3-Oxooctanoyl-CoA <=> Hexanoyl-CoA + Acetyl-CoA. Hexanoyl-CoA + Acetyl-CoA <=> CoA + 3-Oxooctanoyl-CoA (R04747, EC 2.3.1.16). Catalysed by acetyl-CoA acyltransferase: AAT16_08930.
- (S)-Hydroxyhexanoyl-CoA <=> 3-Oxohexanoyl-CoA. (S)-Hydroxyhexanoyl-CoA + NAD+ <=> 3-Oxohexanoyl-CoA + NADH + H+ (R04748, EC 1.1.1.35). Catalysed by 3-hydroxyacyl-CoA dehydrogenase: AAT16_08935.
- 3-Oxohexanoyl-CoA <=> Butanoyl-CoA + Acetyl-CoA. Acetyl-CoA + Butanoyl-CoA <=> CoA + 3-Oxohexanoyl-CoA (R01177, EC 2.3.1.16). Catalysed by acetyl-CoA acyltransferase: AAT16_08930.
- (S)-3-Hydroxybutanoyl-CoA <=> Acetoacetyl-CoA. (S)-3-Hydroxybutanoyl-CoA + NAD+ <=> Acetoacetyl-CoA + NADH + H+ (R01975, EC 1.1.1.35). Catalysed by 3-hydroxyacyl-CoA dehydrogenase: AAT16_08935.
- Acetoacetyl-CoA <=> Acetyl-CoA. 2 Acetyl-CoA <=> CoA + Acetoacetyl-CoA (R00238, EC 2.3.1.16). Catalysed by acetyl-CoA acyltransferase: AAT16_08930.
- Hexadecanoic acid <=> Palmitoyl-CoA. ATP + Hexadecanoic acid + CoA <=> AMP + Palmitoyl-CoA + Diphosphate (R01280, EC 6.2.1.3). Catalysed by long-chain-fatty-acid---CoA ligase: AAT16_08945.
- Glutaryl-CoA => Crotonoyl-CoA. Glutaryl-CoA + FAD <=> FADH2 + Crotonoyl-CoA + CO2 (R02487, EC 1.3.8.6). Catalysed by glutaryl-CoA dehydrogenase: AAT16_08940.
- Primary alcohol <=> Aldehyde. Primary alcohol + NAD+ <=> Aldehyde + NADH + H+ (R00623, EC 1.1.1.1). Catalysed by S-(hydroxymethyl)glutathione dehydrogenase / alcohol dehydrogenase: AAT16_10780.
- Aldehyde <=> Fatty acid. Aldehyde + NAD+ + H2O <=> Fatty acid + NADH + H+ (R00631, EC 1.2.1.3). Catalysed by aldehyde dehydrogenase (NAD+): AAT16_00740, AAT16_01060, AAT16_12695.

[Modules complete in this genome]
- beta-Oxidation, acyl-CoA synthesis (M00086)
